Tricarboxylic acid cycle in Colletotrichum simmondsii

Class: Carbohydrate metabolism. Proteins placed by automatic annotation (unreviewed entries).

Sub-pathway: succinate from succinyl-CoA (ligase route)
Step 1 of 1: succinate--CoA ligase (ADP-forming) (EC 6.2.1.5). Genes: CSIM01_09744 (A0A135RX49), CSIM01_09624 (A0A135TSU0)
  succinate + ATP + CoA = succinyl-CoA + ADP + phosphate [RHEA:17661]

Sub-pathway: fumarate from succinate (eukaryal route)
Step 1 of 1: succinate dehydrogenase (EC 1.3.5.1). Genes: CSIM01_13658 (A0A135RSK9), CSIM01_13657 (A0A135RSQ9)
  a quinone + succinate = fumarate + a quinol [RHEA:40523]

Not placed at a step:
Other members. Genes: CSIM01_05441 (A0A135TQA6), CSIM01_12757 (A0A135TZE8)
